Organism: Suicoccus acidiformans. Proteins placed by automatic annotation (unreviewed entries).

Sub-pathway: 2-amino-4-hydroxy-6-hydroxymethyl-7,8-dihydropteridine diphosphate from 7,8-dihydroneopterin triphosphate
Step 4 of 4: 2-amino-4-hydroxy-6-hydroxymethyldihydropteridine diphosphokinase (EC 2.7.6.3); dihydroneopterin aldolase (EC 4.1.2.25). Genes: CL176_09275 (A0A347WM67)
  6-hydroxymethyl-7,8-dihydropterin + ATP = (7,8-dihydropterin-6-yl)methyl diphosphate + AMP + H(+) [RHEA:11412]
  7,8-dihydroneopterin = 6-hydroxymethyl-7,8-dihydropterin + glycolaldehyde [RHEA:10540]

Sub-pathway: 7,8-dihydrofolate from 2-amino-4-hydroxy-6-hydroxymethyl-7,8-dihydropteridine diphosphate and 4-aminobenzoate
Step 1 of 2: dihydropteroate synthase (EC 2.5.1.15). Genes: folP (CL176_09260, A0A347WM64)
  (7,8-dihydropterin-6-yl)methyl diphosphate + 4-aminobenzoate = 7,8-dihydropteroate + diphosphate [RHEA:19949]

Sub-pathway: 5,6,7,8-tetrahydrofolate from 7,8-dihydrofolate
Step 1 of 1: dihydrofolate reductase (EC 1.5.1.3). Genes: CL176_01305 (A0A347WI53)
  (6S)-5,6,7,8-tetrahydrofolate + NADP(+) = 7,8-dihydrofolate + NADPH + H(+) [RHEA:15009]

Pathway: tetrahydrofolate biosynthesis (cofactor biosynthesis) in Suicoccus acidiformans.
